Organism: Bacteroides clarus YIT 12056
Category: Metabolite Pathway / Metabolic
Propagated by homology from SMP0000926

Description
The biosynthesis of phosphoribosyl pyrophosphate begins as a product of the pentose phosphate and D-ribose 5-phosphate interaction. When catalyzed with a phosphopentomutase, the product is a ribose 1-phosphate. Ribose 1-phosphate can interact spontaneously with ATP resulting in a release of hydrogen ion, ADP and a ribose 1,5-biphosphate. Ribose 1,5-biphosphate is then phosphorylated through a ribose 1,5-bisphosphokinase resulting in the release of ADP and phosphoribosyl pyrophosphate. Phosphoribosyl pyrophosphate will then participate in the purine nucleotides de novo biosynthesis pathway. Alternatively pentose phosphate and D-ribose 5-phosphate's interaction can be phosphorylated through an ATP driven ribose-phosphate diphosphokinase resulting in a release of a hydrogen ion, an AMP and a phosphoribosyl pyrophosphate which will again participate in the purine nucleotides de novo biosynthesis pathway.

Proteins
Homoserine kinase; Guanylate kinase

Genes in the diagram
HMPREF9445_00816, HMPREF9445_02812, gmk

Compounds and other labels in the diagram
Adenosine diphosphate; Adenosine monophosphate; Adenosine triphosphate; D-Ribose 5-phosphate; Hydrogen Ion; Magnesium; Phosphate; Phosphoribosyl pyrophosphate; Ribose 1,5-bisphosphate; Ribose 1-phosphate

Reactions among these elements
1. D-Ribose 5-phosphate + Adenosine triphosphate => Hydrogen Ion + Adenosine monophosphate + Phosphoribosyl pyrophosphate; catalyst: ribose-phosphate diphosphokinase

Pathway: PRPP Biosynthesis (SMP0435135)